A KEGG organism pathway
Organism: Apaloderma vittatum (bar-tailed trogon) (Eukaryotes > Animals > Birds > other Telluraves)
Genes are placed on KEGG's reference pathway by orthology. The organism may not use every step.
Only part of this genome's gene assignments is listed here.

[Interactions and regulation (reference wiring, genes placed by orthology)]
* 104267410 [TNFRSF1A] activates TRADD.
* TRADD activates TRAF2.
* TRAF2 indirectly activates MTOR, MAPK8/MAPK9/MAPK10 and CHUK/IKBKB.
* MTOR inhibits 104269958 [IRS2].
* CHUK/IKBKB phosphorylates NFKBIA/104273207 [NFKBIE].
* CHUK/IKBKB inhibits 104269958 [IRS2] by phosphorylation.
* MAPK8/MAPK9/MAPK10 inhibits 104269958 [IRS2] by phosphorylation.
* NFKB1 dissociates from NFKBIA/104273207 [NFKBIE].
* PRKCQ activates CHUK/IKBKB and MAPK8/MAPK9/MAPK10.
* PRKCQ is linked to Diacylglycerol (relation type not given).
* 104279847 [AKT]/104281165 [AKT] is linked to N-Acylsphingosine (relation type not given).
* CD36 is linked to Fatty acid (relation type not given).
* LEPR activates JAK2.
* LEPR indirectly activates PPARA.
* JAK2 activates PTPN11/104274600 [PTPN11] by phosphorylation.
* PPARA induces expression of CPT1A.
* PPARA is linked to Long-chain fatty acid (relation type not given).
* CPT1A is linked to ACSL4 group (ACSL4, ACSL3, ACSL5, ACSL1, ACSL6, ACSBG1, ACSBG2) via Acyl-CoA.
* ACSL4 group is linked to Fatty acid (relation type not given).
* 104267448 [ADIPOQ] activates ADIPOR2.
* ADIPOR2 indirectly activates PPARA.
* ADIPOR2 binds APPL1.
* Calcium cation activates CAMKK2.
* CAMKK2 activates PRKAA1 group (PRKAA1, PRKAA2, PRKAB1, PRKAB2, PRKAG2, 104271935 [PRKAG]) by phosphorylation.
* PRKAA1 group indirectly activates 104280208 [SLC2A1].
* PRKAA1 group indirectly inhibits PCK1 and G6PC2/G6PC1.
* PRKAA1 group inhibits ACACB by phosphorylation.
* ACACB is linked to CPT1A via Malonyl-CoA.
* RXRG/104275906 [RXRA] is linked to 9-cis-Retinoic acid (relation type not given).

[Genes]
* G6PC2 (104271827): glucose-6-phosphatase 2 [K01084; EC 3.1.3.9]
* G6PC1 (104276064): glucose-6-phosphatase [K01084; EC 3.1.3.9]
* PCK1 (104272148): phosphoenolpyruvate carboxykinase, cytosolic [GTP] isoform X1 [K01596; EC 4.1.1.32]
* ACSL4 (104266978): long-chain-fatty-acid--CoA ligase 4 [K01897; EC 6.2.1.3]
* ACSL3 (104269986): LOW QUALITY PROTEIN: long-chain-fatty-acid--CoA ligase 3 [K01897; EC 6.2.1.3]
* ACSL5 (104270583): long-chain-fatty-acid--CoA ligase 5 [K01897; EC 6.2.1.3]
* ACSL1 (104276146): long-chain-fatty-acid--CoA ligase 1 isoform X1 [K01897; EC 6.2.1.3]
* ACSL6 (104280848): LOW QUALITY PROTEIN: long-chain-fatty-acid--CoA ligase 6 [K01897; EC 6.2.1.3]
* ACACB (104279589): acetyl-CoA carboxylase / biotin carboxylase 2 [K01946; EC 6.4.1.2, 6.3.4.14, 2.1.3.15]
* NFKB1 (104278479): nuclear factor NF-kappa-B p105 subunit [K02580]
* 104267410: tumor necrosis factor receptor superfamily member 1A-like [K03158]
* TRADD (104276141): tumor necrosis factor receptor type 1-associated DEATH domain protein [K03171]
* TRAF2 (104271225): TNF receptor-associated factor 2 [K03173; EC 2.3.2.27]
* MAPK8 (104270528): mitogen-activated protein kinase 8 [K04440; EC 2.7.11.24]
* MAPK9 (104273048): mitogen-activated protein kinase 9 isoform X1 [K04440; EC 2.7.11.24]
* MAPK10 (104276958): mitogen-activated protein kinase 10 isoform X1 [K04440; EC 2.7.11.24]
* JAK2 (104271630): tyrosine-protein kinase JAK2 [K04447; EC 2.7.10.2]
* 104279847: RAC-alpha serine/threonine-protein kinase [K04456; EC 2.7.11.1]
* 104281165: RAC-gamma serine/threonine-protein kinase isoform X1 [K04456; EC 2.7.11.1]
* CHUK (104267618): inhibitor of nuclear factor kappa-B kinase subunit alpha [K04467; EC 2.7.11.10]
* NFKBIA (104274118): NF-kappa-B inhibitor alpha [K04734]
* LEPR (104276383): leptin receptor [K05062]
* AGRP (104280400): agouti related protein [K05231]
* NPY (104269225): pro-neuropeptide Y [K05232]
* 104273207: NF-kappa-B inhibitor epsilon-like [K05872]
* CD36 (104281296): platelet glycoprotein 4 [K06259]
* 104269958: insulin receptor substrate 2 [K07187]
* PRKAA1 (104268036): 5'-AMP-activated protein kinase, catalytic alpha subunit [K07198; EC 2.7.11.31]
* PRKAA2 (104274123): 5'-AMP-activated protein kinase, catalytic alpha subunit [K07198; EC 2.7.11.31]
* PRKAB1 (104273071): 5'-AMP-activated protein kinase, regulatory beta subunit [K07199]
* PRKAB2 (104277468): 5'-AMP-activated protein kinase, regulatory beta subunit [K07199]
* 104271935: 5'-AMP-activated protein kinase, regulatory gamma subunit [K07200]
* PRKAG2 (104279139): 5'-AMP-activated protein kinase, regulatory gamma subunit [K07200]
* PPARGC1A (104276226): alpha peroxisome proliferator-activated receptor gamma coactivator 1-alpha [K07202]
* MTOR (104271727): serine/threonine-protein kinase mTOR [K07203; EC 2.7.11.1]
* IKBKB (104274892): inhibitor of nuclear factor kappa-B kinase subunit beta [K07209; EC 2.7.11.10]
* PTPN11 (104271176): tyrosine-protein phosphatase non-receptor type 11 [K07293; EC 3.1.3.48]
* 104274600: LOW QUALITY PROTEIN: tyrosine-protein phosphatase non-receptor type 11-like [K07293; EC 3.1.3.48]
* PPARA (104277048): peroxisome proliferator-activated receptor alpha isoform X1 [K07294]
* 104267448: adiponectin [K07296]
* ADIPOR2 (104276971): adiponectin receptor [K07297]
* 104280208: MFS transporter, SP family, solute carrier family 2 (facilitated glucose transporter), member 1 [K07299]
* CAMKK2 (104270964): calcium/calmodulin-dependent protein kinase kinase 2 [K07359; EC 2.7.11.17]
* 104275906: retinoic acid receptor RXR-alpha [K08524]
* RXRG (104270437): retinoic acid receptor RXR-gamma [K08526]
* APPL1 (104268548): DCC-interacting protein 13 alpha [K08733]
* CPT1A (104270191): carnitine O-palmitoyltransferase 1, liver isoform [K08765; EC 2.3.1.21]
* ACSBG1 (104268870): long-chain-fatty-acid--CoA ligase ACSBG1 [K15013; EC 6.2.1.3]
* ACSBG2 (104278676): LOW QUALITY PROTEIN: long-chain-fatty-acid--CoA ligase ACSBG2 [K15013; EC 6.2.1.3]
* PRKCQ (104279096): protein kinase C theta type [K18052; EC 2.7.11.13]

The pathway described above: Adipocytokine signaling pathway - Apaloderma vittatum (bar-tailed trogon)
KEGG pathway avit04920
Class: Organismal Systems > Endocrine system
